Pathway: Growth hormone synthesis, secretion and action - Myotis lucifugus (little brown bat)
KEGG pathway mlf04935
Organism: Myotis lucifugus (little brown bat) (Eukaryotes > Animals > Mammals > Chiroptera)
Derived from the reference map by orthology, which does not show that the pathway is active here.
Class: Organismal Systems > Endocrine system

Interactions and regulation (reference wiring, genes placed by orthology)
  Key: -> activation, -| inhibition, => induced expression, =| repressed expression, --- binding, -+- dissociation, ..> indirect effect, -/- lost interaction, ... state change.
  GHRH -> GHRHR
  GHRHR -> GNAS/102433989 [GNAS]
  GNAS/102433989 [GNAS] -> ADCY2 group (ADCY2, ADCY3, ADCY4, ADCY5, ADCY6, ADCY8, ADCY9, ADCY10)
  ADCY2 group -> 3',5'-Cyclic AMP
  3',5'-Cyclic AMP -> PRKACA/PRKACB
  PRKACA/PRKACB -> CREB1 group (CREB1, ATF2, ATF4, CREB3L1, CREB3L3, CREB3, CREB3L2, CREB3L4, CREB5, ATF6B) (phosphorylation)
  PRKACA/PRKACB -> CACNA1C/CACNA1D/CACNA1F (indirect effect)
  CREB1 group => POU1F1; FOS
  FOS => 102442251 [GH]
  POU1F1 => 102442251 [GH]
  SST -> SSTR1 group (SSTR1, SSTR2, SSTR3, SSTR5)
  SSTR1 group -> GNAI2/GNAI3/102429580 [GNAI]
  GNAI2/GNAI3/102429580 [GNAI] -| ADCY2 group
  GHRL -> GHSR
  GHSR -> GNAQ/GNA11
  GHSR --- MRAP2
  GNAQ/GNA11 -> PLCB1 group (PLCB1, PLCB2, PLCB3, PLCB4, 102432706 [PLCB])
  PLCB1 group -> Diacylglycerol; D-myo-Inositol 1,4,5-trisphosphate
  Diacylglycerol -> PRKCA/PRKCB/102419083 [PRKCG]
  D-myo-Inositol 1,4,5-trisphosphate -> ITPR2/ITPR3
  Calcium cation -> PRKCA/PRKCB/102419083 [PRKCG]
  PRKCA/PRKCB/102419083 [PRKCG] -> CACNA1C/CACNA1D/CACNA1F
  102442251 [GH] -> 102429474 [GHR]
  102429474 [GHR] -> JAK2
  JAK2 -> PLCG1/PLCG2; SHC1/SHC3/SHC4; STAT1 group (STAT1, STAT3, STAT5A, 102424720 [STAT5B]); IRS1/IRS2/IRS4; PTK2
  PLCG1/PLCG2 -> Diacylglycerol; D-myo-Inositol 1,4,5-trisphosphate
  SHC1/SHC3/SHC4 -> GRB2
  GRB2 -> SOS2/SOS1
  SOS2/SOS1 -> KRAS/NRAS
  KRAS/NRAS -> RAF1
  RAF1 -> MAP2K1/MAP2K2 (phosphorylation)
  MAP2K1/MAP2K2 -> MAPK1/MAPK3 (phosphorylation)
  MAPK1/MAPK3 => IGF1; JUNB; SOCS1/SOCS2/SOCS3; IGFALS; FOS; IGFBP3
  IRS1/IRS2/IRS4 -> PIK3R3 group (PIK3R3, PIK3R1, PIK3R2, PIK3CD, PIK3CA, PIK3CB, 102419324 [PIK3R1_2_3], 102441522 [PIK3R1_2_3])
  PIK3R3 group -> AKT3/AKT2/102443279 [AKT]
  AKT3/AKT2/102443279 [AKT] -| GSK3B
  AKT3/AKT2/102443279 [AKT] -> MTOR (indirect effect)
  MTOR => IGF1; JUNB; SOCS1/SOCS2/SOCS3; IGFALS; FOS; IGFBP3
  GSK3B =| IGF1; JUNB; SOCS1/SOCS2/SOCS3; IGFALS; FOS; IGFBP3
  STAT1 group => IGF1; JUNB; SOCS1/SOCS2/SOCS3; IGFALS; FOS; IGFBP3
  PTK2 -> BCAR1; CRKL/CRK
  CRKL/CRK -> MAP3K1
  MAP3K1 -> MAP2K4/MAP2K6 (phosphorylation)
  MAP2K4/MAP2K6 -> MAPK9/MAPK8/MAPK10; MAPK14/102438914 [P38] (phosphorylation)
  BCAR1 -> MAP3K1

Genes
  PIK3CD (102422649): LOW QUALITY PROTEIN: phosphatidylinositol 4,5-bisphosphate 3-kinase catalytic subunit delta isoform [K00922; EC 2.7.1.153]
  PIK3CA (102433534): phosphatidylinositol 4,5-bisphosphate 3-kinase catalytic subunit alpha isoform isoform X1 [K00922; EC 2.7.1.153]
  PIK3CB (102441064): phosphatidylinositol 4,5-bisphosphate 3-kinase catalytic subunit beta isoform isoform X1 [K00922; EC 2.7.1.153]
  PLCG1 (102421330): 1-phosphatidylinositol 4,5-bisphosphate phosphodiesterase gamma-1 isoform X1 [K01116; EC 3.1.4.11]
  102419324: LOW QUALITY PROTEIN: phosphatidylinositol 3-kinase regulatory subunit beta-like [K02649]
  PIK3R3 (102426106): phosphatidylinositol 3-kinase regulatory subunit gamma [K02649]
  PIK3R1 (102427890): phosphatidylinositol 3-kinase regulatory subunit alpha isoform X2 [K02649]
  PIK3R2 (102429230): phosphatidylinositol 3-kinase regulatory subunit beta [K02649]
  102441522: LOW QUALITY PROTEIN: phosphatidylinositol 3-kinase regulatory subunit beta-like [K02649]
  PRKCA (102438932): protein kinase C alpha type isoform X2 [K02677; EC 2.7.11.13]
  GSK3B (102428794): glycogen synthase kinase-3 beta isoform X13 [K03083; EC 2.7.11.26]
  SOS2 (102437531): son of sevenless homolog 2 isoform X1 [K03099]
  SOS1 (102442926): son of sevenless homolog 1 [K03099]
  SSTR1 (102420941): somatostatin receptor 1 [K04217]
  SSTR2 (102423107): somatostatin receptor 2 [K04218]
  SSTR3 (102419178): somatostatin receptor 3 [K04219]
  SSTR5 (102430907): somatostatin receptor 5 [K04221]
  GHSR (102442453): growth hormone secretagogue receptor [K04284]
  PRKACA (102417960): LOW QUALITY PROTEIN: cAMP-dependent protein kinase catalytic subunit alpha [K04345; EC 2.7.11.11]
  PRKACB (102437773): cAMP-dependent protein kinase catalytic subunit beta isoform X1 [K04345; EC 2.7.11.11]
  GRB2 (102421027): growth factor receptor-bound protein 2 isoform X1 [K04364]
  RAF1 (102434453): RAF proto-oncogene serine/threonine-protein kinase isoform X1 [K04366; EC 2.7.11.1]
  MAP2K1 (102417411): dual specificity mitogen-activated protein kinase kinase 1 isoform X2 [K04368; EC 2.7.12.2]
  MAP2K2 (102423748): dual specificity mitogen-activated protein kinase kinase 2 [K04369; EC 2.7.12.2]
  MAPK1 (102417755): mitogen-activated protein kinase 1 [K04371; EC 2.7.11.24]
  MAPK3 (102422236): mitogen-activated protein kinase 3 [K04371; EC 2.7.11.24]
  ATF4 (102429560): cyclic AMP-dependent transcription factor ATF-4 [K04374]
  FOS (102417433): proto-oncogene c-Fos [K04379]
  MAP3K1 (102425420): mitogen-activated protein kinase kinase kinase 1 [K04416; EC 2.7.11.25]
  MAP2K4 (102438357): dual specificity mitogen-activated protein kinase kinase 4 [K04430; EC 2.7.12.2]
  MAP2K6 (102426303): dual specificity mitogen-activated protein kinase kinase 6 isoform X2 [K04433; EC 2.7.12.2]
  CRKL (102420269): crk-like protein isoform X1 [K04438]
  CRK (102440736): adapter molecule crk isoform X1 [K04438]
  MAPK9 (102418507): mitogen-activated protein kinase 9 isoform X1 [K04440; EC 2.7.11.24]
  MAPK8 (102430582): mitogen-activated protein kinase 8 isoform X1 [K04440; EC 2.7.11.24]
  MAPK10 (102437455): mitogen-activated protein kinase 10 isoform X1 [K04440; EC 2.7.11.24]
  MAPK14 (102437934): mitogen-activated protein kinase 14 isoform X1 [K04441; EC 2.7.11.24]
  102438914: mitogen-activated protein kinase 12 [K04441; EC 2.7.11.24]
  JAK2 (102420466): LOW QUALITY PROTEIN: tyrosine-protein kinase JAK2 [K04447; EC 2.7.10.2]
  ATF2 (102418405): cyclic AMP-dependent transcription factor ATF-2 isoform X1 [K04450]
  AKT3 (102439923): RAC-gamma serine/threonine-protein kinase isoform X1 [K04456; EC 2.7.11.1]
  AKT2 (102443221): RAC-beta serine/threonine-protein kinase [K04456; EC 2.7.11.1]
  102443279: leukocyte immunoglobulin-like receptor subfamily A member 6 [K04456; EC 2.7.11.1]
  CREBBP (102424403): CREB-binding protein isoform X4 [K04498; EC 2.3.1.48]
  EP300 (102430864): histone acetyltransferase p300 isoform X2 [K04498; EC 2.3.1.48]
  GHRHR (102434701): growth hormone releasing hormone receptor [K04584]
  GNAI2 (102427230): guanine nucleotide-binding protein G(i) subunit alpha-2 [K04630]
  102429580: guanine nucleotide-binding protein G(i) subunit alpha-1 [K04630]
  GNAI3 (102431273): guanine nucleotide-binding protein G(k) subunit alpha [K04630]
  GNAS (102428502): guanine nucleotide-binding protein G(s) subunit alpha isoforms short isoform X11 [K04632]
  102433989: neuroendocrine secretory protein 55-like [K04632]
  GNAQ (102424688): guanine nucleotide-binding protein G(q) subunit alpha [K04634]
  GNA11 (102424028): guanine nucleotide-binding protein subunit alpha-11 [K04635]
  STAT3 (102422489): signal transducer and activator of transcription 3 isoform X1 [K04692]
  SOCS1 (102441637): suppressor of cytokine signaling 1 [K04694]
  SOCS2 (102426869): suppressor of cytokine signaling 2 [K04695]
  SOCS3 (102424919): suppressor of cytokine signaling 3 [K04696]
  CACNA1C (102424719): voltage-dependent L-type calcium channel subunit alpha-1C isoform X1 [K04850]
  CACNA1D (102420982): LOW QUALITY PROTEIN: voltage-dependent L-type calcium channel subunit alpha-1D [K04851]
  CACNA1F (102434312): LOW QUALITY PROTEIN: voltage-dependent L-type calcium channel subunit alpha-1F [K04853]
  ITPR2 (102422734): inositol 1,4,5-trisphosphate receptor type 2 isoform X1 [K04959]
  ITPR3 (102442861): LOW QUALITY PROTEIN: inositol 1,4,5-trisphosphate receptor type 3 [K04960]
  102429474: growth hormone receptor [K05080]
  SST (102427196): somatostatin [K05237]
  GHRL (102440761): ghrelin [K05254]
  GHRH (102424811): growth hormone-releasing hormone [K05260]
  102442251: growth hormone [K05438]
  IGF1 (102424041): insulin-like growth factor I isoform X1 [K05459]
  PTK2 (102442955): focal adhesion kinase 1 isoform X1 [K05725; EC 2.7.10.2]
  BCAR1 (102431239): breast cancer anti-estrogen resistance protein 1 isoform X2 [K05726]
  PLCB1 (102429686): 1-phosphatidylinositol 4,5-bisphosphate phosphodiesterase beta-1 [K05858; EC 3.1.4.11]
  PLCB2 (102432440): LOW QUALITY PROTEIN: 1-phosphatidylinositol 4,5-bisphosphate phosphodiesterase beta-2 [K05858; EC 3.1.4.11]
  102432706: 1-phosphatidylinositol 4,5-bisphosphate phosphodiesterase beta-1 [K05858; EC 3.1.4.11]
  PLCB3 (102438291): 1-phosphatidylinositol 4,5-bisphosphate phosphodiesterase beta-3 [K05858; EC 3.1.4.11]
  PLCB4 (102441813): 1-phosphatidylinositol 4,5-bisphosphate phosphodiesterase beta-4 isoform X2 [K05858; EC 3.1.4.11]
  PLCG2 (102420000): 1-phosphatidylinositol 4,5-bisphosphate phosphodiesterase gamma-2 isoform X2 [K05859; EC 3.1.4.11]
  CREB1 (102428529): cyclic AMP-responsive element-binding protein 1 isoform X1 [K05870]
  SHC1 (102430334): SHC-transforming protein 1 isoform X2 [K06279]
  IRS2 (102429074): LOW QUALITY PROTEIN: insulin receptor substrate 2 [K07187]
  MTOR (102434974): LOW QUALITY PROTEIN: serine/threonine-protein kinase mTOR [K07203; EC 2.7.11.1]
  KRAS (102431999): GTPase KRas isoform X1 [K07827]
  NRAS (102430744): GTPase NRas [K07828]
  ADCY2 (102430354): adenylate cyclase type 2 isoform X2 [K08042; EC 4.6.1.1]
  ADCY3 (102442682): adenylate cyclase type 3 [K08043; EC 4.6.1.1]
  ADCY4 (102417969): adenylate cyclase type 4 isoform X1 [K08044; EC 4.6.1.1]
  ADCY5 (102425254): LOW QUALITY PROTEIN: adenylate cyclase type 5 [K08045; EC 4.6.1.1]
  ADCY6 (102433159): LOW QUALITY PROTEIN: adenylate cyclase type 6 [K08046; EC 4.6.1.1]
  ADCY8 (102423495): adenylate cyclase type 8 isoform X1 [K08048; EC 4.6.1.1]
  ADCY9 (102422477): adenylate cyclase type 9 isoform X1 [K08049; EC 4.6.1.1]
  JUNB (102417355): transcription factor jun-B [K09028]
  CREB5 (102439961): cyclic AMP-responsive element-binding protein 5 isoform X1 [K09047]
  CREB3L1 (102416978): cyclic AMP-responsive element-binding protein 3-like protein 1 isoform X2 [K09048]
  CREB3L3 (102421849): cyclic AMP-responsive element-binding protein 3-like protein 3 isoform X1 [K09048]
  CREB3 (102427186): cyclic AMP-responsive element-binding protein 3 [K09048]
  CREB3L2 (102431250): cyclic AMP-responsive element-binding protein 3-like protein 2 [K09048]
  CREB3L4 (102443216): cyclic AMP-responsive element-binding protein 3-like protein 4 isoform X1 [K09048]
  ATF6B (102428756): cyclic AMP-dependent transcription factor ATF-6 beta [K09049]
  POU1F1 (102420870): POU domain transcription factor, class 1 [K09363]
  IGFBP3 (106696100): insulin-like growth factor-binding protein 3 [K10138]
  STAT1 (102424662): signal transducer and activator of transcription 1-alpha/beta isoform X1 [K11220]
  STAT5A (102423996): signal transducer and activator of transcription 5A isoform X1 [K11223]
  102424720: signal transducer and activator of transcription 5B [K11224]
  ADCY10 (102420579): adenylate cyclase type 10 [K11265; EC 4.6.1.1]
  IRS1 (102442509): insulin receptor substrate 1 [K16172]
  IGFALS (102418180): insulin-like growth factor-binding protein complex acid labile subunit [K17256]
  IRS4 (102418401): LOW QUALITY PROTEIN: insulin receptor substrate 4 [K17446]
  SHC3 (102435382): LOW QUALITY PROTEIN: SHC-transforming protein 3 [K17448]
  SHC4 (102431548): LOW QUALITY PROTEIN: SHC-transforming protein 4 [K17449]
  PRKCB (102428240): protein kinase C beta type [K19662; EC 2.7.11.13]
  102419083: protein kinase C gamma type-like [K19663; EC 2.7.11.13]
  MRAP2 (102441589): melanocortin-2 receptor accessory protein 2 [K25968]
